Osmoregulated periplasmic glucan (OPG) biosynthesis in Acetobacter tropicalis

Class: Glycan metabolism. Proteins placed by automatic annotation (unreviewed entries).

Other members. Genes: AtDm6_1127 (A0A094YUX3), opgH (AtDm6_1126, A0A095B634)
